Pathway: Arginine and proline metabolism - Allobaculum sp. Allo2
KEGG pathway allo00330
Organism: Allobaculum sp. Allo2 (Prokaryotes > Bacteria > other Bacillota > Allobaculum)
Genes are placed on KEGG's reference pathway by orthology. The organism may not use every step.
Only part of this genome's gene assignments is listed here.
Class: Metabolism > Amino acid metabolism

Reactions
(S)-1-Pyrroline-5-carboxylate <=> L-Proline. L-Proline + NADP+ <=> (S)-1-Pyrroline-5-carboxylate + NADPH + H+ (R01251, EC 1.5.1.2). Catalysed by pyrroline-5-carboxylate reductase: proC (KWG61_03800).
(S)-1-Pyrroline-5-carboxylate <=> L-Proline. L-Proline + NAD+ <=> (S)-1-Pyrroline-5-carboxylate + NADH + H+ (R01248, EC 1.5.1.2). Catalysed by pyrroline-5-carboxylate reductase: proC.
L-1-Pyrroline-3-hydroxy-5-carboxylate => Hydroxyproline. Hydroxyproline + NAD+ <=> L-1-Pyrroline-3-hydroxy-5-carboxylate + NADH + H+ (R03291, EC 1.5.1.2). Catalysed by pyrroline-5-carboxylate reductase: proC.
L-1-Pyrroline-3-hydroxy-5-carboxylate => Hydroxyproline. Hydroxyproline + NADP+ <=> L-1-Pyrroline-3-hydroxy-5-carboxylate + NADPH + H+ (R03293, EC 1.5.1.2). Catalysed by pyrroline-5-carboxylate reductase: proC.
